Organism: Triticum turgidum
Source: MapMan bin assignment (PLAZA 5.0)

Genes assigned to this bin (4):
TRITD4Av1G186730, TRITD5Av1G153270, TRITD5Bv1G142130, TRITD4Bv1G019930

MapMan bin: RNA processing > RNA modification > tRNA methylation > tRNA cytidine-methyltransferase (TRM4)
Identifier: 16.5.7.9
Parent bin: RNA processing > RNA modification > tRNA methylation
